# Fatty acid biosynthesis - Yersinia pseudotuberculosis IP 31758 (serotype O:1b)
KEGG pathway ypi00061
Organism: Yersinia pseudotuberculosis IP 31758 (serotype O:1b) (Prokaryotes > Bacteria > Enterobacteria > Yersinia)
Projected from a reference pathway through KEGG orthologs, so not all of it need apply to this organism.
Class: Metabolism > Lipid metabolism

[Fatty acid biosynthesis, elongation (module M00083, complete in this genome)]
1. Acetyl-[acyl-carrier protein] + Malonyl-[acyl-carrier protein] => Acetoacetyl-[acp]. Acetyl-[acyl-carrier protein] + Malonyl-[acyl-carrier protein] <=> Acetoacetyl-[acp] + CO2 + Acyl-carrier protein (R04355, EC 2.3.1.179, 2.3.1.41). Catalysed by 3-oxoacyl-[acyl-carrier-protein] synthase I: fabB (YpsIP31758_1411), YpsIP31758_2520; 3-oxoacyl-[acyl-carrier-protein] synthase II: fabF (YpsIP31758_1580), YpsIP31758_2547.
2. Acetoacetyl-[acp] <=> (3R)-3-Hydroxybutanoyl-[acyl-carrier protein]. (3R)-3-Hydroxybutanoyl-[acyl-carrier protein] + NADP+ <=> Acetoacetyl-[acp] + NADPH + H+ (R04533, EC 1.1.1.100). Catalysed by 3-oxoacyl-[acyl-carrier protein] reductase: fabG (YpsIP31758_1578), YpsIP31758_2519.
3. (3R)-3-Hydroxybutanoyl-[acyl-carrier protein] <=> But-2-enoyl-[acyl-carrier protein]. (3R)-3-Hydroxybutanoyl-[acyl-carrier protein] <=> But-2-enoyl-[acyl-carrier protein] + H2O (R04428, EC 4.2.1.59). Catalysed by 3-hydroxyacyl-[acyl-carrier protein] dehydratase / trans-2-decenoyl-[acyl-carrier protein] isomerase: fabA (YpsIP31758_2546); 3-hydroxyacyl-[acyl-carrier-protein] dehydratase: fabZ (YpsIP31758_1024), YpsIP31758_2521.
4. But-2-enoyl-[acyl-carrier protein] <=> Butyryl-[acp]. Butyryl-[acp] + NAD+ <=> But-2-enoyl-[acyl-carrier protein] + NADH + H+ (R04429, EC 1.3.1.9). Catalysed by enoyl-[acyl-carrier protein] reductase / trans-2-enoyl-CoA reductase (NAD+): YpsIP31758_4159.
5. Butyryl-[acp] + Malonyl-[acyl-carrier protein] => 3-Oxohexanoyl-[acp]. Butyryl-[acp] + Malonyl-[acyl-carrier protein] <=> 3-Oxohexanoyl-[acp] + CO2 + Acyl-carrier protein (R04952, EC 2.3.1.179, 2.3.1.41). Catalysed by 3-oxoacyl-[acyl-carrier-protein] synthase I: fabB, YpsIP31758_2520; 3-oxoacyl-[acyl-carrier-protein] synthase II: fabF, YpsIP31758_2547.
6. 3-Oxohexanoyl-[acp] <=> (3R)-3-Hydroxyhexanoyl-[acyl-carrier protein]. (3R)-3-Hydroxyhexanoyl-[acyl-carrier protein] + NADP+ <=> 3-Oxohexanoyl-[acp] + NADPH + H+ (R04953, EC 1.1.1.100). Catalysed by 3-oxoacyl-[acyl-carrier protein] reductase: fabG, YpsIP31758_2519.
7. (3R)-3-Hydroxyhexanoyl-[acyl-carrier protein] <=> trans-Hex-2-enoyl-[acp]. (3R)-3-Hydroxyhexanoyl-[acyl-carrier protein] <=> trans-Hex-2-enoyl-[acp] + H2O (R04954, EC 4.2.1.59). Catalysed by 3-hydroxyacyl-[acyl-carrier protein] dehydratase / trans-2-decenoyl-[acyl-carrier protein] isomerase: fabA; 3-hydroxyacyl-[acyl-carrier-protein] dehydratase: fabZ, YpsIP31758_2521.
8. trans-Hex-2-enoyl-[acp] <=> Hexanoyl-[acp]. Hexanoyl-[acp] + NAD+ <=> trans-Hex-2-enoyl-[acp] + NADH + H+ (R04955, EC 1.3.1.9). Catalysed by enoyl-[acyl-carrier protein] reductase / trans-2-enoyl-CoA reductase (NAD+): YpsIP31758_4159.
9. Hexanoyl-[acp] + Malonyl-[acyl-carrier protein] => 3-Oxooctanoyl-[acp]. Hexanoyl-[acp] + Malonyl-[acyl-carrier protein] <=> 3-Oxooctanoyl-[acp] + CO2 + Acyl-carrier protein (R04957, EC 2.3.1.179, 2.3.1.41). Catalysed by 3-oxoacyl-[acyl-carrier-protein] synthase I: fabB, YpsIP31758_2520; 3-oxoacyl-[acyl-carrier-protein] synthase II: fabF, YpsIP31758_2547.
10. 3-Oxooctanoyl-[acp] <=> (3R)-3-Hydroxyoctanoyl-[acyl-carrier protein]. (3R)-3-Hydroxyoctanoyl-[acyl-carrier protein] + NADP+ <=> 3-Oxooctanoyl-[acp] + NADPH + H+ (R04536, EC 1.1.1.100). Catalysed by 3-oxoacyl-[acyl-carrier protein] reductase: fabG, YpsIP31758_2519.
11. (3R)-3-Hydroxyoctanoyl-[acyl-carrier protein] <=> trans-Oct-2-enoyl-[acp]. (3R)-3-Hydroxyoctanoyl-[acyl-carrier protein] <=> trans-Oct-2-enoyl-[acp] + H2O (R04537, EC 4.2.1.59). Catalysed by 3-hydroxyacyl-[acyl-carrier protein] dehydratase / trans-2-decenoyl-[acyl-carrier protein] isomerase: fabA; 3-hydroxyacyl-[acyl-carrier-protein] dehydratase: fabZ, YpsIP31758_2521.
12. trans-Oct-2-enoyl-[acp] <=> Octanoyl-[acp]. Octanoyl-[acp] + NAD+ <=> trans-Oct-2-enoyl-[acp] + NADH + H+ (R04958, EC 1.3.1.9). Catalysed by enoyl-[acyl-carrier protein] reductase / trans-2-enoyl-CoA reductase (NAD+): YpsIP31758_4159.
13. Octanoyl-[acp] + Malonyl-[acyl-carrier protein] => 3-Oxodecanoyl-[acp]. Octanoyl-[acp] + Malonyl-[acyl-carrier protein] <=> 3-Oxodecanoyl-[acp] + CO2 + Acyl-carrier protein (R04960, EC 2.3.1.179, 2.3.1.41). Catalysed by 3-oxoacyl-[acyl-carrier-protein] synthase I: fabB, YpsIP31758_2520; 3-oxoacyl-[acyl-carrier-protein] synthase II: fabF, YpsIP31758_2547.
14. 3-Oxodecanoyl-[acp] <=> (3R)-3-Hydroxydecanoyl-[acyl-carrier protein]. (3R)-3-Hydroxydecanoyl-[acyl-carrier protein] + NADP+ <=> 3-Oxodecanoyl-[acp] + NADPH (R04534, EC 1.1.1.100). Catalysed by 3-oxoacyl-[acyl-carrier protein] reductase: fabG, YpsIP31758_2519.
15. (3R)-3-Hydroxydecanoyl-[acyl-carrier protein] <=> trans-Dec-2-enoyl-[acp]. (3R)-3-Hydroxydecanoyl-[acyl-carrier protein] <=> trans-Dec-2-enoyl-[acp] + H2O (R04535, EC 4.2.1.59). Catalysed by 3-hydroxyacyl-[acyl-carrier protein] dehydratase / trans-2-decenoyl-[acyl-carrier protein] isomerase: fabA; 3-hydroxyacyl-[acyl-carrier-protein] dehydratase: fabZ, YpsIP31758_2521.
16. trans-Dec-2-enoyl-[acp] <=> Decanoyl-[acp]. Decanoyl-[acp] + NAD+ <=> trans-Dec-2-enoyl-[acp] + NADH + H+ (R04961, EC 1.3.1.9). Catalysed by enoyl-[acyl-carrier protein] reductase / trans-2-enoyl-CoA reductase (NAD+): YpsIP31758_4159.
17. Decanoyl-[acp] + Malonyl-[acyl-carrier protein] => 3-Oxododecanoyl-[acp]. Decanoyl-[acp] + Malonyl-[acyl-carrier protein] <=> 3-Oxododecanoyl-[acp] + CO2 + Acyl-carrier protein (R04963, EC 2.3.1.179, 2.3.1.41). Catalysed by 3-oxoacyl-[acyl-carrier-protein] synthase I: fabB, YpsIP31758_2520; 3-oxoacyl-[acyl-carrier-protein] synthase II: fabF, YpsIP31758_2547.
18. 3-Oxododecanoyl-[acp] <=> (3R)-3-Hydroxydodecanoyl-[acyl-carrier protein]. (3R)-3-Hydroxydodecanoyl-[acyl-carrier protein] + NADP+ <=> 3-Oxododecanoyl-[acp] + NADPH + H+ (R04964, EC 1.1.1.100). Catalysed by 3-oxoacyl-[acyl-carrier protein] reductase: fabG, YpsIP31758_2519.
19. (3R)-3-Hydroxydodecanoyl-[acyl-carrier protein] <=> trans-Dodec-2-enoyl-[acp]. (3R)-3-Hydroxydodecanoyl-[acyl-carrier protein] <=> trans-Dodec-2-enoyl-[acp] + H2O (R04965, EC 4.2.1.59). Catalysed by 3-hydroxyacyl-[acyl-carrier protein] dehydratase / trans-2-decenoyl-[acyl-carrier protein] isomerase: fabA; 3-hydroxyacyl-[acyl-carrier-protein] dehydratase: fabZ, YpsIP31758_2521.
20. trans-Dodec-2-enoyl-[acp] <=> Dodecanoyl-[acyl-carrier protein]. Dodecanoyl-[acyl-carrier protein] + NAD+ <=> trans-Dodec-2-enoyl-[acp] + NADH + H+ (R04724, EC 1.3.1.9). Catalysed by enoyl-[acyl-carrier protein] reductase / trans-2-enoyl-CoA reductase (NAD+): YpsIP31758_4159.
21. Dodecanoyl-[acyl-carrier protein] + Malonyl-[acyl-carrier protein] => 3-Oxotetradecanoyl-[acp]. Dodecanoyl-[acyl-carrier protein] + Malonyl-[acyl-carrier protein] <=> 3-Oxotetradecanoyl-[acp] + CO2 + Acyl-carrier protein (R04726, EC 2.3.1.179, 2.3.1.41). Catalysed by 3-oxoacyl-[acyl-carrier-protein] synthase I: fabB, YpsIP31758_2520; 3-oxoacyl-[acyl-carrier-protein] synthase II: fabF, YpsIP31758_2547.
22. 3-Oxotetradecanoyl-[acp] <=> (3R)-3-Hydroxytetradecanoyl-[acyl-carrier protein]. (3R)-3-Hydroxytetradecanoyl-[acyl-carrier protein] + NADP+ <=> 3-Oxotetradecanoyl-[acp] + NADPH + H+ (R04566, EC 1.1.1.100). Catalysed by 3-oxoacyl-[acyl-carrier protein] reductase: fabG, YpsIP31758_2519.
23. (3R)-3-Hydroxytetradecanoyl-[acyl-carrier protein] <=> trans-Tetradec-2-enoyl-[acp]. (3R)-3-Hydroxytetradecanoyl-[acyl-carrier protein] <=> trans-Tetradec-2-enoyl-[acp] + H2O (R04568, EC 4.2.1.59). Catalysed by 3-hydroxyacyl-[acyl-carrier protein] dehydratase / trans-2-decenoyl-[acyl-carrier protein] isomerase: fabA; 3-hydroxyacyl-[acyl-carrier-protein] dehydratase: fabZ, YpsIP31758_2521.
24. trans-Tetradec-2-enoyl-[acp] <=> Tetradecanoyl-[acp]. Tetradecanoyl-[acp] + NAD+ <=> trans-Tetradec-2-enoyl-[acp] + NADH + H+ (R04966, EC 1.3.1.9). Catalysed by enoyl-[acyl-carrier protein] reductase / trans-2-enoyl-CoA reductase (NAD+): YpsIP31758_4159.
25. Tetradecanoyl-[acp] + Malonyl-[acyl-carrier protein] => 3-Oxohexadecanoyl-[acp]. Tetradecanoyl-[acp] + Malonyl-[acyl-carrier protein] <=> 3-Oxohexadecanoyl-[acp] + CO2 + Acyl-carrier protein (R04968, EC 2.3.1.179, 2.3.1.41). Catalysed by 3-oxoacyl-[acyl-carrier-protein] synthase I: fabB, YpsIP31758_2520; 3-oxoacyl-[acyl-carrier-protein] synthase II: fabF, YpsIP31758_2547.
26. 3-Oxohexadecanoyl-[acp] <=> (3R)-3-Hydroxypalmitoyl-[acyl-carrier protein]. (3R)-3-Hydroxypalmitoyl-[acyl-carrier protein] + NADP+ <=> 3-Oxohexadecanoyl-[acp] + NADPH + H+ (R04543, EC 1.1.1.100). Catalysed by 3-oxoacyl-[acyl-carrier protein] reductase: fabG, YpsIP31758_2519.
27. (3R)-3-Hydroxypalmitoyl-[acyl-carrier protein] <=> trans-Hexadec-2-enoyl-[acp]. (3R)-3-Hydroxypalmitoyl-[acyl-carrier protein] <=> trans-Hexadec-2-enoyl-[acp] + H2O (R04544, EC 4.2.1.59). Catalysed by 3-hydroxyacyl-[acyl-carrier protein] dehydratase / trans-2-decenoyl-[acyl-carrier protein] isomerase: fabA; 3-hydroxyacyl-[acyl-carrier-protein] dehydratase: fabZ, YpsIP31758_2521.
28. trans-Hexadec-2-enoyl-[acp] <=> Hexadecanoyl-[acp]. Hexadecanoyl-[acp] + NAD+ <=> trans-Hexadec-2-enoyl-[acp] + NADH + H+ (R04969, EC 1.3.1.9). Catalysed by enoyl-[acyl-carrier protein] reductase / trans-2-enoyl-CoA reductase (NAD+): YpsIP31758_4159.

[Fatty acid biosynthesis, initiation (module M00082, complete in this genome)]
1. Acetyl-CoA <=> Malonyl-CoA. ATP + Acetyl-CoA + HCO3- <=> ADP + Orthophosphate + Malonyl-CoA (R00742, EC 6.4.1.2). Catalysed by acetyl-CoA carboxylase, biotin carboxylase subunit: accC (YpsIP31758_0391); acetyl-CoA carboxylase carboxyl transferase subunit alpha: accA (YpsIP31758_1029); acetyl-CoA carboxylase carboxyl transferase subunit beta: accD (YpsIP31758_1422); acetyl-CoA carboxylase biotin carboxyl carrier protein: accB (YpsIP31758_0392).
2. Malonyl-CoA => Malonyl-[acyl-carrier protein]. Malonyl-CoA + Acyl-carrier protein <=> CoA + Malonyl-[acyl-carrier protein] (R01626, EC 2.3.1.39). Catalysed by [acyl-carrier-protein] S-malonyltransferase: fabD (YpsIP31758_1577), YpsIP31758_2512.
3. From the substrate of step 1: Acetyl-CoA => Acetyl-[acyl-carrier protein]. Reaction R01624. No gene is listed for this step.
4. Acetyl-[acyl-carrier protein] + Malonyl-[acyl-carrier protein] => Acetoacetyl-[acp]. Reaction R04355 (fabB, YpsIP31758_2520, fabF, YpsIP31758_2547), as in step 1 of module M00083.
  Alternative to steps 3-4: Acetyl-CoA + Malonyl-[acyl-carrier protein] => Acetoacetyl-[acp]. Acetyl-CoA + Malonyl-[acyl-carrier protein] <=> Acetoacetyl-[acp] + CoA + CO2 (R10707, EC 2.3.1.180). Catalysed by 3-oxoacyl-[acyl-carrier-protein] synthase III: fabH (YpsIP31758_1576), YpsIP31758_2108.

[Further reactions]
  Hexadecanoic acid => Palmitoyl-CoA. ATP + Hexadecanoic acid + CoA <=> AMP + Palmitoyl-CoA + Diphosphate (R01280, EC 6.2.1.3). Catalysed by long-chain-fatty-acid---CoA ligase: fadD (YpsIP31758_2014), YpsIP31758_3402.
  Acyl-[acyl-carrier protein] + Malonyl-[acyl-carrier protein] => 3-Oxoacyl-[acyl-carrier protein]. Acyl-[acyl-carrier protein] + Malonyl-[acyl-carrier protein] <=> 3-Oxoacyl-[acyl-carrier protein] + CO2 + Acyl-carrier protein (R02768, EC 2.3.1.179, 2.3.1.41). Catalysed by 3-oxoacyl-[acyl-carrier-protein] synthase I: fabB, YpsIP31758_2520; 3-oxoacyl-[acyl-carrier-protein] synthase II: fabF, YpsIP31758_2547.
  3-Oxoacyl-[acyl-carrier protein] <=> (3R)-3-Hydroxyacyl-[acyl-carrier protein]. (3R)-3-Hydroxyacyl-[acyl-carrier protein] + NADP+ <=> 3-Oxoacyl-[acyl-carrier protein] + NADPH + H+ (R02767, EC 1.1.1.100). Catalysed by 3-oxoacyl-[acyl-carrier protein] reductase: fabG, YpsIP31758_2519.
  (3R)-3-Hydroxyacyl-[acyl-carrier protein] <=> trans-2,3-Dehydroacyl-[acyl-carrier protein]. (3R)-3-Hydroxyacyl-[acyl-carrier protein] <=> trans-2,3-Dehydroacyl-[acyl-carrier protein] + H2O (R10208, EC 4.2.1.59). Catalysed by 3-hydroxyacyl-[acyl-carrier protein] dehydratase / trans-2-decenoyl-[acyl-carrier protein] isomerase: fabA; 3-hydroxyacyl-[acyl-carrier-protein] dehydratase: fabZ, YpsIP31758_2521.
  trans-2,3-Dehydroacyl-[acyl-carrier protein] <=> Acyl-[acyl-carrier protein]. Acyl-[acyl-carrier protein] + NAD+ <=> trans-2,3-Dehydroacyl-[acyl-carrier protein] + NADH + H+ (R01403, EC 1.3.1.9). Catalysed by enoyl-[acyl-carrier protein] reductase / trans-2-enoyl-CoA reductase (NAD+): YpsIP31758_4159.
  Hexadecanoyl-[acp] + Malonyl-[acyl-carrier protein] => 3-Oxostearoyl-[acp]. Hexadecanoyl-[acp] + Malonyl-[acyl-carrier protein] <=> 3-Oxostearoyl-[acp] + Acyl-carrier protein + CO2 (R07762, EC 2.3.1.179, 2.3.1.41). Catalysed by 3-oxoacyl-[acyl-carrier-protein] synthase I: fabB, YpsIP31758_2520; 3-oxoacyl-[acyl-carrier-protein] synthase II: fabF, YpsIP31758_2547.
  3-Oxostearoyl-[acp] <=> (3R)-3-Hydroxyoctadecanoyl-[acyl-carrier protein]. 3-Oxostearoyl-[acp] + NADPH + H+ <=> (3R)-3-Hydroxyoctadecanoyl-[acyl-carrier protein] + NADP+ (R07763, EC 1.1.1.100). Catalysed by 3-oxoacyl-[acyl-carrier protein] reductase: fabG, YpsIP31758_2519.
  (3R)-3-Hydroxyoctadecanoyl-[acyl-carrier protein] <=> (2E)-Octadecenoyl-[acp]. (3R)-3-Hydroxyoctadecanoyl-[acyl-carrier protein] <=> (2E)-Octadecenoyl-[acp] + H2O (R07764, EC 2.3.1.-, 4.2.1.-). Catalysed by 3-hydroxyacyl-[acyl-carrier-protein] dehydratase: fabZ, YpsIP31758_2521.
  trans-Dec-2-enoyl-[acp] <=> cis-Dec-3-enoyl-[acp] (R07639, EC 5.3.3.14). Catalysed by 3-hydroxyacyl-[acyl-carrier protein] dehydratase / trans-2-decenoyl-[acyl-carrier protein] isomerase: fabA.
  Long-chain fatty acid => Long-chain acyl-CoA. ATP + Long-chain fatty acid + CoA <=> AMP + Diphosphate + Long-chain acyl-CoA (R00390, EC 6.2.1.3). Catalysed by long-chain-fatty-acid---CoA ligase: fadD, YpsIP31758_3402.

[Other genes on the map]
  acpP (YpsIP31758_1579): acyl carrier protein [K02078]

[Compounds on the reference map, across all species]
Acetyl-CoA; Malonyl-CoA; Palmitoyl-CoA; Acyl-[acyl-carrier protein]; Acyl-carrier protein; Hexadecanoic acid; Malonate; Long-chain fatty acid; 3-Oxoacyl-[acyl-carrier protein]; trans-2,3-Dehydroacyl-[acyl-carrier protein]; (9Z)-Octadecenoic acid; Oleoyl-[acyl-carrier protein]; Malonyl-[acyl-carrier protein]; (3R)-3-Hydroxyacyl-[acyl-carrier protein]; Octadecanoic acid; Decanoic acid; Dodecanoic acid; Long-chain acyl-CoA; Acetyl-[acyl-carrier protein]; Octadecanoyl-[acyl-carrier protein]; cis-Dec-3-enoyl-[acp]; But-2-enoyl-[acyl-carrier protein]; (3R)-3-Hydroxybutanoyl-[acyl-carrier protein]; (3R)-3-Hydroxydecanoyl-[acyl-carrier protein]; (3R)-3-Hydroxyoctanoyl-[acyl-carrier protein]; (3R)-3-Hydroxypalmitoyl-[acyl-carrier protein]; (3R)-3-Hydroxytetradecanoyl-[acyl-carrier protein]; Dodecanoyl-[acyl-carrier protein]; Acetoacetyl-[acp]; Butyryl-[acp]; 3-Oxohexanoyl-[acp]; (3R)-3-Hydroxyhexanoyl-[acyl-carrier protein]; trans-Hex-2-enoyl-[acp]; Hexanoyl-[acp]; 3-Oxooctanoyl-[acp]; trans-Oct-2-enoyl-[acp]; Octanoyl-[acp]; 3-Oxodecanoyl-[acp]; trans-Dec-2-enoyl-[acp]; Decanoyl-[acp]; 3-Oxododecanoyl-[acp]; (3R)-3-Hydroxydodecanoyl-[acyl-carrier protein]; trans-Dodec-2-enoyl-[acp]; 3-Oxotetradecanoyl-[acp]; trans-Tetradec-2-enoyl-[acp]; Tetradecanoyl-[acp]; 3-Oxohexadecanoyl-[acp]; trans-Hexadec-2-enoyl-[acp]; Hexadecanoyl-[acp]; Octanoic acid; Tetradecanoic acid; (9Z)-Hexadecenoic acid; 3-Oxostearoyl-[acp]; (3R)-3-Hydroxyoctadecanoyl-[acyl-carrier protein]; (2E)-Octadecenoyl-[acp]; Hexadecenoyl-[acyl-carrier protein]; Long-chain acyl-[acyl-carrier protein]; n-7 Unsaturated acyl-[acyl-carrier protein]

[Modules complete in this genome]
  beta-Oxidation, acyl-CoA synthesis (M00086)
  Fatty acid biosynthesis, initiation (M00082)
  Fatty acid biosynthesis, elongation (M00083)

[Related pathways]
  Citrate cycle (TCA cycle); Fatty acid degradation; beta-Alanine metabolism; Glycerolipid metabolism; Glycerophospholipid metabolism; Pyruvate metabolism; Lipoic acid metabolism
